Path2Models BMID000000142642: Naphthalene degradation
Organism: Methylocystis sp. (strain SC2)
2 reactions and 1 gene.
The model assigns no subsystems; reactions are grouped by the KEGG pathway of their KEGG reaction, so a group may be only a fragment of its pathway. Arrows are two-way because the pipeline did not curate directions.

reaction | equation | compartment | EC | gene rule | PMID
MNXR16994_i: 1-hydroxymethylnaphthalene:NAD+ oxidoreductase | H(+) + NADH(2-) + 1-naphthaldehyde <-> (1-naphthyl)methanol + NAD(+) | intracellular | 1.1.1.1 | BN69_0762 | -
MNXR12173_i: (2-naphthyl)methanol:NAD+ oxidoreductase | H(+) + NADH(2-) + 2-naphthaldehyde <-> (2-naphthyl)methanol + NAD(+) | intracellular | 1.1.1.1, 1.1.1.90 | BN69_0762 | -